One subsystem of Lactobacillus melliventris strain Hma8 (Tjmoutinho/Lactobacillus), a genome-scale metabolic model of Lactobacillus melliventris: 4 reactions and 2 genes.
The model file names no subsystems; reactions are grouped by the subsystem or pathway that their identifiers have in BiGG, VMH, KEGG or MetaCyc, so a group may be only a fragment of its pathway.

1. Palmitoyl-CoA:retinol O-acyltransferase, EC 2.3.1.76
   Palmitoyl-CoA + Retinol <-> CoA + Retinol palmitate  (cytosol)
   Genes: 1218507_._3_._peg_._847

2. Acyl-CoA:retinol O-acyltransferase, EC 2.3.1.76
   Retinol + Acyl-CoA <-> CoA + H+ + Retinyl ester  (cytosol)
   Genes: 1218507_._3_._peg_._847

3. Retinol:NAD+ oxidoreductase, EC 1.1.1.1, 1.1.1.105
   NAD + Retinol <-> NADH + H+ + Retinal  (cytosol)
   Genes: 1218507_._3_._peg_._1945

4. Palmitoyl-CoA:retinol O-acyltransferase, EC 2.3.1.76
   Palmitoyl-CoA + 11-cis-Retinol <-> CoA + 11-cis-Retinyl palmitate  (cytosol)
   Genes: 1218507_._3_._peg_._847

Genes: 1218507_._3_._peg_._847, 1218507_._3_._peg_._1945

Subsystem: Retinol metabolism